Thiamine metabolism in Methanothermobacter marburgensis str. Marburg
Subsystem of KBase model GCF_000145295.1, a genome-scale metabolic model of Methanothermobacter marburgensis str. Marburg. It holds 5 reactions and 3 genes.
The model file names no subsystems; reactions are grouped by the subsystem or pathway that their identifiers have in BiGG, VMH, KEGG or MetaCyc, so a group may be only a fragment of its pathway.

- ATP + Toxopyrimidine <-> ADP + H+ + 4-Amino-5-phosphomethyl-2-methylpyrimidine in the cytosol. ATP:4-amino-5-hydroxymethyl-2-methylpyrimidine 5-phosphotransferase (EC 2.7.1.49), encoded by thiD [MTBMA_RS04870].
- ATP + H+ + 4-Amino-5-phosphomethyl-2-methylpyrimidine <-> ADP + 4-Amino-2-methyl-5-diphosphomethylpyrimidine in the cytosol. ATP:4-amino-2-methyl-5-phosphomethylpyrimidine phosphotransferase (EC 2.7.4.7), encoded by thiD [MTBMA_RS04870].
- 4-Methyl-5--2-phosphoethyl-thiazole + 4-Amino-2-methyl-5-diphosphomethylpyrimidine <-> PPi + Thiamine phosphate in the cytosol. 2-methyl-4-amino-5-hydroxymethylpyrimidine-diphosphate:4-methyl-5-(2-phosphoethyl)-thiazole 2-methyl-4-aminopyridine-5-methenyltransferase (EC 2.5.1.3), encoded by MTBMA_RS06135.
- ATP + H+ + Thiamine phosphate <-> ADP + TPP in the cytosol. ATP:thiamin-phosphate phosphotransferase (EC 2.7.4.16), encoded by thiL [MTBMA_RS08705].
- Pyruvate + H+ + Glyceraldehyde3-phosphate -> CO2 + 1-deoxy-D-xylulose5-phosphate in the cytosol. 1-Deoxy-D-xylulose-5-phosphate pyruvate-lyase (carboxylating) (EC 2.2.1.7), no gene assigned.

Genes: MTBMA_RS06135, thiD, thiL